Organism: Paenirhodobacter ferrireducens. Proteins placed by automatic annotation (unreviewed entries).

Sub-pathway: AMP from ADP
Step 1 of 1: adenylate kinase (EC 2.7.4.3). Genes: adk (EOW65_17425, A0A443L6V1), adk (EOW65_08730, A0A443LJK2)
  AMP + ATP = 2 ADP [RHEA:12973]

Sub-pathway: AMP from adenine
Step 1 of 1: adenine phosphoribosyltransferase (EC 2.4.2.7). Genes: apt (EOW65_08175, A0A443LLC2)
  AMP + diphosphate = 5-phospho-alpha-D-ribose 1-diphosphate + adenine [RHEA:16609]

Pathway: AMP biosynthesis via salvage pathway (purine metabolism) in Paenirhodobacter ferrireducens.
